A KEGG organism pathway
Organism: Methanothermobacter thermautotrophicus (Prokaryotes > Archaea > Methanobacteriota > Methanothermobacter)
Projected from a reference pathway through KEGG orthologs, so not all of it need apply to this organism.

[Reactions]
  D-Glucose 1-phosphate => UDP-glucose. UTP + D-Glucose 1-phosphate <=> Diphosphate + UDP-glucose (R00289, EC 2.7.7.9). Catalysed by UTP--glucose-1-phosphate uridylyltransferase: MTH_634.
  D-Glucose 1-phosphate <=> D-Glucose 6-phosphate (R08639, EC 5.4.2.2). Catalysed by phosphomannomutase / phosphoglucomutase: MTH_1584.
  UDP-glucose + D-Glucose 6-phosphate => alpha,alpha'-Trehalose 6-phosphate. UDP-glucose + alpha-D-Glucose 6-phosphate <=> UDP + alpha,alpha'-Trehalose 6-phosphate (R02737, EC 2.4.1.15). Catalysed by trehalose 6-phosphate synthase: MTH_1757.
  alpha,alpha'-Trehalose 6-phosphate => alpha,alpha-Trehalose. alpha,alpha'-Trehalose 6-phosphate + H2O <=> alpha,alpha-Trehalose + Orthophosphate (R02778, EC 3.1.3.12). Catalysed by trehalose 6-phosphate phosphatase: MTH_1760.

This pathway is Starch and sucrose metabolism - Methanothermobacter thermautotrophicus.
KEGG pathway mth00500
Class: Metabolism > Carbohydrate metabolism
